(S)-allantoin degradation in Armillaria solidipes

Class: Nitrogen metabolism. Proteins placed by automatic annotation (unreviewed entries).

Sub-pathway: allantoate from (S)-allantoin
Step 1 of 1: allantoinase (EC 3.5.2.5). Genes: ARMSODRAFT_993452 (A0A2H3BTY2)
  (S)-allantoin + H2O = allantoate + H(+) [RHEA:17029]
